Target: Cadm2
Organism: Mus musculus (translated from human by orthology)
Evidence: text mining, prediction, high-throughput screens or automatic expansion of pathway diagrams; not curated as such by hand
Identifier: Q8BLQ9
Protein name: Cell adhesion molecule 2

Text-mined or predicted regulation:
Transcription factors without a cited paper, each regulates transcription of Cadm2: Cebpa, Ctcf, Egr1, Esr1, Fos, Foxa1, Gata3, Hnf4a, Mitf, Prdm14, Runx1, Stat1, Tfap2c [PAZAR, DoRothEA confidence D]; Eomes, Hoxb13, Mafk, Nanog, Nme2, Onecut1, Sox11 [ReMap, DoRothEA confidence D]; Gata2 [HOCOMOCO, PAZAR, DoRothEA confidence C]; Sox2 [ARACNe-GTEx, PAZAR, DoRothEA confidence D]